Organism: Desmonostoc muscorum LEGE 12446. Proteins placed by automatic annotation (unreviewed entries).

Sub-pathway: FMN from riboflavin (ATP route)
Step 1 of 1: riboflavin kinase (EC 2.7.1.26); FAD synthase (EC 2.7.7.2). Genes: IQ276_19630 (A0A8J7D1M5)
  riboflavin + ATP = FMN + ADP + H(+) [RHEA:14357]
  FMN + ATP + H(+) = FAD + diphosphate [RHEA:17237]

Pathway: FMN biosynthesis (cofactor biosynthesis) in Desmonostoc muscorum LEGE 12446.
